A KEGG organism pathway
Organism: Vibrio alfacsensis (Prokaryotes > Bacteria > other Gammaproteobacteria > Vibrio)
Projected from a reference pathway through KEGG orthologs, so not all of it need apply to this organism.

Genes:
- fliE (D1115_04365): flagellar hook-basal body complex protein FliE [K02408]
- fliE (D1115_16835): flagellar hook-basal body complex protein FliE [K02408]
- fliF (D1115_16840): flagellar M-ring protein FliF [K02409]
- fliG (D1115_04375): flagellar motor switch protein FliG [K02410]
- D1115_16845: flagellar motor switch protein FliG [K02410]
- fliH (D1115_04380): flagellar assembly protein FliH [K02411]
- D1115_16850: flagellar assembly protein H [K02411]
- fliI (D1115_04385): flagellar protein export ATPase FliI [K02412; EC 7.4.2.8]
- fliI (D1115_16855): flagellar protein export ATPase FliI [K02412; EC 7.4.2.8]
- fliJ (D1115_04390): flagella biosynthesis chaperone FliJ [K02413]
- D1115_04395: flagellar hook-length control protein FliK [K02414]
- fliL (D1115_00595): flagellar basal body-associated protein FliL [K02415]
- D1115_16740: flagellar protein [K02415]
- fliN (D1115_04410): flagellar motor switch protein FliN [K02417]
- fliN (D1115_16815): flagellar motor switch protein FliN [K02417]
- fliP (D1115_04415): flagellar biosynthetic protein FliP [K02419]
- fliP (D1115_16810): flagellar biosynthetic protein FliP [K02419]
- fliQ (D1115_04420): flagellar biosynthetic protein FliQ [K02420]
- fliQ (D1115_16805): flagellar biosynthetic protein FliQ [K02420]
- fliR (D1115_04425): flagellar type III secretion system protein FliR [K02421]
- fliR (D1115_16800): flagellar biosynthetic protein FliR [K02421]
- flhA (D1115_16790): flagellar biosynthesis protein FlhA [K02400]
- flhB (D1115_04430): flagellar biosynthesis protein FlhB [K02401]
- flhB (D1115_16795): flagellar type III secretion system protein FlhB [K02401]
- flgA (D1115_11330): flagella basal body P-ring formation protein FlgA [K02386]
- flgA (D1115_16605): flagella basal body P-ring formation protein FlgA [K02386]
- flgB (D1115_11315): flagellar basal body rod protein FlgB [K02387]
- flgB (D1115_16610): flagellar basal body rod protein FlgB [K02387]
- flgC (D1115_11310): flagellar basal body rod protein FlgC [K02388]
- flgC (D1115_16615): flagellar basal body rod protein FlgC [K02388]
- flgD (D1115_11305): flagellar hook assembly protein FlgD [K02389]
- flgD (D1115_16620): flagellar hook assembly protein FlgD [K02389]
- flgE (D1115_11300): flagellar hook protein FlgE [K02390]
- flaE (D1115_16625): flagellar basal body protein FlaE [K02390]
- D1115_11295: flagellar basal body rod protein FlgF [K02391]
- flgG (D1115_11290): flagellar basal-body rod protein FlgG [K02392]
- flgG (D1115_16635): flagellar basal-body rod protein FlgG [K02392]
- flgH (D1115_11285): flagellar basal body L-ring protein FlgH [K02393]
- flgH (D1115_16640): flagellar basal body L-ring protein FlgH [K02393]
- D1115_11280: flagellar basal body P-ring protein FlgI [K02394]
- D1115_16645: flagellar basal body P-ring protein FlgI [K02394]
- flgJ (D1115_11275): flagellar assembly peptidoglycan hydrolase FlgJ [K02395]
- D1115_16650: flagellar protein [K02395]
- flgK (D1115_11270): flagellar hook-associated protein FlgK [K02396]
- flgK (D1115_16655): flagellar hook-associated protein FlgK [K02396]
- flgL (D1115_11265): flagellar hook-associated protein FlgL [K02397]
- flgL (D1115_16660): flagellar hook-associated protein 3 [K02397]
- D1115_11350: hypothetical protein [K24344]
- D1115_11345: flagellar biosynthesis protein FlgP [K09860]
- D1115_11355: flagellar basal-body protein [K24343]
- D1115_01370: sel1 repeat family protein [K21217]
- D1115_10330: OmpA family protein [K21218]
- D1115_04315: flagellin [K02406]
- D1115_04320: flagellin [K02406]
- D1115_11255: flagellin [K02406]
- D1115_11260: flagellin [K02406]
- D1115_16780: Lateral flagellin [K02406]
- fliD (D1115_04330): flagellar filament capping protein FliD [K02407]
- D1115_16765: flagellar hook-associated protein [K02407]
- fliS (D1115_04340): flagella export chaperone FliS [K02422]
- fliS (D1115_16760): flagellar export chaperone FliS [K02422]
- pomA (D1115_11810): flagellar motor protein PomA [K02556]
- motA (D1115_16730): flagellar motor stator protein MotA [K02556]
- motB (D1115_11805): flagellar motor protein MotB [K02557]
- D1115_16725: chemotaxis protein [K02557]
- flgM (D1115_11335): flagellar biosynthesis anti-sigma factor FlgM [K02398]
- flgM (D1115_16600): flagellar biosynthesis anti-sigma factor FlgM [K02398]
- D1115_11340: flagellar protein FlgN [K02399]
- D1115_16595: flagellar protein FlgN [K02399]
- rpoD (D1115_13310): RNA polymerase sigma factor RpoD [K03086]
- D1115_04350: sigma-54-dependent Fis family transcriptional regulator [K10941]
- D1115_02095: RNA polymerase factor sigma-54 [K03092]
- D1115_04360: sigma-54-dependent Fis family transcriptional regulator [K10943]
- D1115_16830: sigma-54-dependent Fis family transcriptional regulator [K10943]
- D1115_04450: RNA polymerase sigma factor FliA [K02405]
- D1115_16735: FliA/WhiG family RNA polymerase sigma factor [K02405]

The pathway described above: Flagellar assembly - Vibrio alfacsensis
KEGG pathway vaf02040
Class: Cellular Processes > Cell motility
